Organism: Amycolatopsis japonica. Proteins placed by automatic annotation (unreviewed entries).

Member: assimilatory sulfite reductase (ferredoxin) (EC 1.8.7.1). Genes: nasB (AJAP_34020, A0A075UZL5)
  hydrogen sulfide + 6 oxidized [2Fe-2S]-[ferredoxin] + 3 H2O = sulfite + 6 reduced [2Fe-2S]-[ferredoxin] + 7 H(+) [RHEA:23132]

Pathway: nitrate reduction (assimilation) (nitrogen metabolism) in Amycolatopsis japonica.
